# Calcium signaling pathway - Emydura macquarii macquarii (eastern short-necked turtle)
KEGG pathway emq04020
Organism: Emydura macquarii macquarii (eastern short-necked turtle) (Eukaryotes > Animals > Reptiles > Testudines)
Genes are placed on KEGG's reference pathway by orthology. The organism may not use every step.
Only part of this genome's gene assignments is listed here.
Class: Environmental Information Processing > Signal transduction

Ca2+ that enters the cell from the outside is a principal source of signal Ca2+. Entry of Ca2+ is driven by the presence of a large electrochemical gradient across the plasma membrane. Cells use this external source of signal Ca2+ by activating various entry channels with widely different properties. The voltage-operated channels (VOCs) are found in excitable cells and generate the rapid Ca2+ fluxes that control fast cellular processes. There are many other Ca2+-entry channels, such as the receptor-operated channels (ROCs), for example the NMDA (N-methyl-D-aspartate) receptors (NMDARs) that respond to glutamate. There also are second-messenger-operated channels (SMOCs) and store-operated channels (SOCs). The other principal source of Ca2+ for signalling is the internal stores that are located primarily in the endoplasmic/sarcoplasmic reticulum (ER/SR), in which inositol-1,4,5-trisphosphate receptors (IP3Rs) or ryanodine receptors (RYRs) regulate the release of Ca2+. The principal activator of these channels is Ca2+ itself and this process of Ca2+-induced Ca2+ release is central to the mechanism of Ca2+ signalling. Various second messengers or modulators also control the release of Ca2+. IP3, which is generated by pathways using different isoforms of phospholipase C (PLCbeta, delta, epsilon, gamma and zeta), regulates the IP3Rs. Cyclic ADP-ribose (cADPR) releases Ca2+ via RYRs. Nicotinic acid adenine dinucleotide phosphate (NAADP) may activate a distinct Ca2+ release mechanism on separate acidic Ca2+ stores. Ca2+ release via the NAADP-sensitive mechanism may also feedback onto either RYRs or IP3Rs. cADPR and NAADP are generated by CD38. This enzyme might be sensitive to the cellular metabolism, as ATP and NADH inhibit it. The influx of Ca2+ from the environment or release from internal stores causes a very rapid and dramatic increase in cytoplasmic calcium concentration, which has been widely exploited for signal transduction. Some proteins, such as troponin C (TnC) involved in muscle contraction, directly bind to and sense Ca2+. However, in other cases Ca2+ is sensed through intermediate calcium sensors such as calmodulin (CALM).

Interactions and regulation (reference wiring, genes placed by orthology)
Key: -> activation, -| inhibition, => induced expression, =| repressed expression, --- binding, -+- dissociation, ..> indirect effect, -/- lost interaction, ... state change.
SLC8A3 is linked to Sodium cation and Calcium cation (relation type not given)
Calcium cation is linked to PLCD4/PLCD1/PLCD3 and MCU (relation type not given)
PLCD4/PLCD1/PLCD3 is linked to ITPR1/ITPR2 via D-myo-Inositol 1,4,5-trisphosphate
PLCD4/PLCD1/PLCD3 is linked to PRKCA/PRKCB/PRKCG via Diacylglycerol
ITPR1/ITPR2 is linked to Calcium cation (relation type not given)
PRKCA/PRKCB/PRKCG is linked to Calcium cation (relation type not given)
CHRM1 group (CHRM1, CHRM3, ADRB1, DRD1, HRH2, HTR5A, HTR6, ADORA2A, ADORA2B, DRD5, 137154229 [HTR5], 137149978 [ADORA2A], 137150065 [DRD5]) -> GNAS/GNAL
GNAS/GNAL -> ADCY1 group (ADCY1, ADCY2, ADCY3, ADCY4, ADCY7, ADCY8, ADCY9)
ADCY1 group is linked to PRKACB/PRKACA via 3',5'-Cyclic AMP
PRKACB/PRKACA -| PLN (phosphorylation)
PLN -| ATP2A3/ATP2A2/ATP2A1
ATP2A3/ATP2A2/ATP2A1 is linked to Calcium cation (relation type not given)
STIM1/STIM2 -> ORAI2/137147477 [ORAI1]
ORAI2/137147477 [ORAI1] is linked to Calcium cation (relation type not given)
SLN -| ATP2A3/ATP2A2/ATP2A1
The complex of VDAC1/VDAC2/VDAC3 + SLC25A31 group (SLC25A31, SLC25A5, SLC25A4, 137151454 [SLC25A4S]) is linked to Calcium cation (relation type not given)
TNNC2 is linked to Calcium cation (relation type not given)
CACNA1C/CACNA1D/CACNA1S is linked to Calcium cation (relation type not given)
CACNA1C/CACNA1D/CACNA1S -> RYR1/RYR2/RYR3
RYR1/RYR2/RYR3 is linked to Calcium cation (relation type not given)
CACNA1B/CACNA1E is linked to Calcium cation (relation type not given)
GRIN2A group (GRIN2A, GRIN2C, GRIN2D, GRIN3B, P2RX2, P2RX3, P2RX5) is linked to Calcium cation (relation type not given)
PHKG2 group (PHKG2, PHKG1, PHKA1, PHKB, PHKA2) --- CALML4 group (CALML4, CALM1, CALM3, CALM2, CALML6, 137144522 [CALM], 137163117 [CALM])
CALML4 group -> MYLK group (MYLK, MYLK3, MYLK2, MYLK4, 137158482 [MYLK]); PDE1B/PDE1A/PDE1C; ADCY1/ADCY3/ADCY8
CALML4 group is linked to Calcium cation (relation type not given)
CALML4 group --- NOS1/NOS2/NOS3
PPP3CB group (PPP3CB, PPP3CC, PPP3CA, PPP3R1) --- CALML4 group
PPP3CB group -> NFATC1/NFATC3/NFATC4 (dephosphorylation)
CAMK1D group (CAMK1D, CAMK1, CAMK1G, CAMK2G, CAMK2B, CAMK2D, CAMK2A, CAMK4, 137160662 [CAMK4]) --- CALML4 group
EGF group (EGF, PDGFA, PDGFB, PDGFC, PDGFD, FGF1, FGF17, FGF20, FGF6, FGF8, FGF10, FGF16, FGF7, FGF5, FGF4, FGF3, FGF22, FGF9, FGF18, FGF23, VEGFB, VEGFA, VEGFC, VEGFD, NGF, HGF) -> EGFR group (EGFR, ERBB2, ERBB3, ERBB4, PDGFRA, PDGFRB, FGFR1, FGFR2, FGFR3, FGFR4, FLT1, FLT4, KDR, NTRK1, NTRK3, MET, MST1R, RET, 137153177 [FLT1], 137167129 [NTRK2])
EGFR group -> PLCG1/PLCG2/137161061 [PLCG1]
PLCG1/PLCG2/137161061 [PLCG1] is linked to ITPR1/ITPR2 via D-myo-Inositol 1,4,5-trisphosphate
PLCG1/PLCG2/137161061 [PLCG1] is linked to PRKCA/PRKCB/PRKCG via Diacylglycerol
F2R group (F2R, CHRM1, CHRM2, CHRM3, ADRA1B, ADRA1D, HRH1, HTR2C, HTR2B, HTR2A, AGTR1, GRPR, CXCR4, EDNRA, NTSR1, AVPR1A, AVPR1B, OXTR, PTGER1, PTGER3, PTGFR, TBXA2R, PTAFR, CYSLTR1, CYSLTR2, GRM5, 137157671 [BDKRB2], 137146077 [NTSR1], 137164231 [LHCGR]) -> GNA11/137167121 [GNAQ]
GNA11/137167121 [GNAQ] -> PLCB3 group (PLCB3, PLCB2, PLCB4, PLCB1)
PLCB3 group is linked to ITPR1/ITPR2 via D-myo-Inositol 1,4,5-trisphosphate
PLCB3 group is linked to PRKCA/PRKCB/PRKCG via Diacylglycerol
PTK2B is linked to Calcium cation (relation type not given)
SPHK2/SPHK1 is linked to Sphingosine 1-phosphate (relation type not given)
1-Phosphatidyl-1D-myo-inositol 3,5-bisphosphate is linked to TPCN1/TPCN2 and MCOLN1/MCOLN2 (relation type not given)
MCOLN1/MCOLN2 is linked to Calcium cation (relation type not given)
TPCN1/TPCN2 is linked to Calcium cation (relation type not given)
ITPKA/ITPKB is linked to Calcium cation (relation type not given)

Genes
ASPH (137156735): aspartate beta-hydroxylase [K00476; EC 1.14.11.16]
PHKG2 (137143278): phosphorylase kinase gamma subunit [K00871; EC 2.7.11.19]
PHKG1 (137146576): phosphorylase kinase gamma subunit [K00871; EC 2.7.11.19]
MYLK (137153822): myosin-light-chain kinase [K00907; EC 2.7.11.18]
MYLK3 (137154640): myosin-light-chain kinase [K00907; EC 2.7.11.18]
MYLK2 (137156956): myosin-light-chain kinase [K00907; EC 2.7.11.18]
137158482: myosin-light-chain kinase [K00907; EC 2.7.11.18]
MYLK4 (137162697): myosin-light-chain kinase [K00907; EC 2.7.11.18]
ITPKA (137159525): 1D-myo-inositol-triphosphate 3-kinase [K00911; EC 2.7.1.127]
ITPKB (137164192): 1D-myo-inositol-triphosphate 3-kinase [K00911; EC 2.7.1.127]
PLCG1 (137157162): phosphatidylinositol phospholipase C, gamma-1 [K01116; EC 3.1.4.11]
137161061: phosphatidylinositol phospholipase C, gamma-1 [K01116; EC 3.1.4.11]
137144522: calmodulin [K02183]
CALML4 (137158301): calmodulin [K02183]
CALM1 (137158528): calmodulin [K02183]
CALM3 (137158855): calmodulin [K02183]
137163117: calmodulin [K02183]
CALM2 (137164316): calmodulin [K02183]
CALML6 (137165765): calmodulin [K02183]
NGF (137160259): nerve growth factor, beta [K02582]
PRKCA (137152605): classical protein kinase C alpha type [K02677; EC 2.7.11.13]
NTRK1 (137167517): neurotrophic tyrosine kinase receptor type 1 [K03176; EC 2.7.10.1]
F2R (137166961): coagulation factor II (thrombin) receptor [K03914]
137157671: bradykinin receptor B2 [K03916]
CHRM1 (137150449): muscarinic acetylcholine receptor M1 [K04129]
CHRM2 (137145358): muscarinic acetylcholine receptor M2 [K04130]
CHRM3 (137145181): muscarinic acetylcholine receptor M3 [K04131]
ADRA1B (137165265): adrenergic receptor alpha-1B [K04136]
ADRA1D (137143644): adrenergic receptor alpha-1D [K04137]
ADRB1 (137146025): adrenergic receptor beta-1 [K04141]
DRD1 (137165339): dopamine receptor D1 [K04144]
HRH1 (137150456): histamine receptor H1 [K04149]
HRH2 (137145028): histamine receptor H2 [K04150]
HTR2C (137153872): 5-hydroxytryptamine receptor 2 [K04157]
HTR2B (137161648): 5-hydroxytryptamine receptor 2 [K04157]
HTR2A (137162849): 5-hydroxytryptamine receptor 2 [K04157]
HTR5A (137149249): 5-hydroxytryptamine receptor 5 [K04161]
137154229: 5-hydroxytryptamine receptor 5 [K04161]
HTR6 (137165612): 5-hydroxytryptamine receptor 6 [K04162]
AGTR1 (137157800): angiotensin II receptor type 1 [K04166]
GRPR (137165044): gastrin-releasing peptide receptor [K04169]
CXCR4 (137154223): C-X-C chemokine receptor type 4 [K04189]
EDNRA (137155549): endothelin receptor type A [K04197]
137146077: neurotensin receptor 1 [K04211]
NTSR1 (137157323): neurotensin receptor 1 [K04211]
AVPR1A (137163795): arginine vasopressin receptor 1A [K04226]
AVPR1B (137142304): arginine vasopressin receptor 1B [K04227]
OXTR (137150523): oxytocin receptor [K04229]
137164231: lutropin-choriogonadotropic hormone receptor [K04248]
PTGER1 (137163259): prostaglandin E receptor 1 [K04258]
PTGER3 (137163225): prostaglandin E receptor 3 [K04260]
PTGFR (137141661): prostaglandin F receptor [K04262]
TBXA2R (137157063): thromboxane A2 receptor [K04264]
137149978: adenosine receptor A2a [K04266]
ADORA2A (137154402): adenosine receptor A2a [K04266]
ADORA2B (137164859): adenosine receptor A2b [K04267]
PTAFR (137141700): platelet-activating factor receptor [K04279]
CYSLTR1 (137153220): cysteinyl leukotriene receptor 1 [K04322]
CYSLTR2 (137162845): cysteinyl leukotriene receptor 2 [K04323]
PRKACB (137146921): protein kinase A [K04345; EC 2.7.11.11]
PRKACA (137163540): protein kinase A [K04345; EC 2.7.11.11]
PPP3CB (137146588): serine/threonine-protein phosphatase 2B catalytic subunit [K04348; EC 3.1.3.16]
PPP3CC (137150023): serine/threonine-protein phosphatase 2B catalytic subunit [K04348; EC 3.1.3.16]
PPP3CA (137156684): serine/threonine-protein phosphatase 2B catalytic subunit [K04348; EC 3.1.3.16]
EGF (137166463): epidermal growth factor [K04357]
FGF17 (137141399): fibroblast growth factor [K04358]
FGF20 (137141609): fibroblast growth factor [K04358]
FGF6 (137141929): fibroblast growth factor [K04358]
FGF8 (137146061): fibroblast growth factor [K04358]
FGF10 (137151317): fibroblast growth factor [K04358]
FGF16 (137153919): fibroblast growth factor [K04358]
FGF7 (137158155): fibroblast growth factor [K04358]
FGF5 (137159192): fibroblast growth factor [K04358]
FGF4 (137159609): fibroblast growth factor [K04358]
FGF3 (137159610): fibroblast growth factor [K04358]
FGF22 (137162431): fibroblast growth factor [K04358]
FGF9 (137162944): fibroblast growth factor [K04358]
FGF18 (137165193): fibroblast growth factor [K04358]
PDGFA (137155009): platelet-derived growth factor subunit A [K04359]
137167129: neurotrophic tyrosine kinase receptor type 2 [K04360; EC 2.7.10.1]
EGFR (137154619): epidermal growth factor receptor [K04361; EC 2.7.10.1]
FGFR1 (137150943): fibroblast growth factor receptor 1 [K04362; EC 2.7.10.1]
PDGFRA (137141644): platelet-derived growth factor receptor alpha [K04363; EC 2.7.10.1]
NFATC1 (137146316): nuclear factor of activated T-cells, cytoplasmic 1 [K04446]
CAMK2G (137146290): calcium/calmodulin-dependent protein kinase (CaM kinase) II [K04515; EC 2.7.11.17]
CAMK2B (137147921): calcium/calmodulin-dependent protein kinase (CaM kinase) II [K04515; EC 2.7.11.17]
CAMK2D (137160221): calcium/calmodulin-dependent protein kinase (CaM kinase) II [K04515; EC 2.7.11.17]
CAMK2A (137165617): calcium/calmodulin-dependent protein kinase (CaM kinase) II [K04515; EC 2.7.11.17]
GRM5 (137166682): metabotropic glutamate receptor 5 [K04604]
GNAS (137157049): guanine nucleotide-binding protein G(s) subunit alpha [K04632]
GNAL (137152914): guanine nucleotide-binding protein G(olf) subunit alpha [K04633]
137167121: guanine nucleotide-binding protein G(q) subunit alpha [K04634]
GNA11 (137160216): guanine nucleotide-binding protein subunit alpha-11 [K04635]
SPHK2 (137143094): sphingosine kinase [K04718; EC 2.7.1.91]
SPHK1 (137152730): sphingosine kinase [K04718; EC 2.7.1.91]
CACNA1B (137148941): voltage-dependent calcium channel N type alpha-1B [K04849]
CACNA1C (137145465): voltage-dependent calcium channel L type alpha-1C [K04850]
CACNA1D (137150322): voltage-dependent calcium channel L type alpha-1D [K04851]
CACNA1E (137144710): voltage-dependent calcium channel R type alpha-1E [K04852]
CACNA1S (137142430): voltage-dependent calcium channel L type alpha-1S [K04857]
ITPR1 (137150443): inositol 1,4,5-triphosphate receptor type 1 [K04958]
ITPR2 (137160625): inositol 1,4,5-triphosphate receptor type 2 [K04959]
RYR1 (137158826): ryanodine receptor 1 [K04961]
RYR2 (137145149): ryanodine receptor 2 [K04962]
RYR3 (137159568): ryanodine receptor 3 [K04963]
MCOLN1 (137150633): mucolipin 1 [K04992]
MCOLN2 (137146911): mucolipin 2 [K04993]
ERBB2 (137148441): receptor tyrosine-protein kinase erbB-2 [K05083; EC 2.7.10.1]
ERBB3 (137141041): receptor tyrosine-protein kinase erbB-3 [K05084; EC 2.7.10.1]
ERBB4 (137153408): receptor tyrosine-protein kinase erbB-4 [K05085; EC 2.7.10.1]
PDGFRB (137165910): platelet-derived growth factor receptor beta [K05089; EC 2.7.10.1]
FGFR2 (137161835): fibroblast growth factor receptor 2 [K05093; EC 2.7.10.1]
FGFR3 (137166092): fibroblast growth factor receptor 3 [K05094; EC 2.7.10.1]
FGFR4 (137144768): fibroblast growth factor receptor 4 [K05095; EC 2.7.10.1]
137153177: FMS-like tyrosine kinase 1 [K05096; EC 2.7.10.1]
FLT1 (137162971): FMS-like tyrosine kinase 1 [K05096; EC 2.7.10.1]
FLT4 (137165981): FMS-like tyrosine kinase 4 [K05097; EC 2.7.10.1]
KDR (137141607): kinase insert domain protein receptor [K05098; EC 2.7.10.1]
MET (137163857): proto-oncogene tyrosine-protein kinase Met [K05099; EC 2.7.10.1]
MST1R (137161788): macrophage-stimulating 1 receptor [K05100; EC 2.7.10.1]
NTRK3 (137158084): neurotrophic tyrosine kinase, receptor type 3 [K05101; EC 2.7.10.1]
RET (137147600): proto-oncogene tyrosine-protein kinase Ret [K05126; EC 2.7.10.1]
GRIN2A (137155191): glutamate receptor ionotropic, NMDA 2A [K05209]
GRIN2C (137152874): glutamate receptor ionotropic, NMDA 2C [K05211]
GRIN2D (137152001): glutamate receptor ionotropic, NMDA 2D [K05212]
GRIN3B (137160497): glutamate receptor ionotropic, NMDA 3B [K05214]
P2RX2 (137154571): P2X purinoceptor 2 [K05216]
P2RX3 (137154884): P2X purinoceptor 3 [K05217]
P2RX5 (137164849): P2X purinoceptor 5 [K05219]
VEGFB (137150490): vascular endothelial growth factor A [K05448]
VEGFA (137164127): vascular endothelial growth factor A [K05448]
VEGFC (137155579): vascular endothelial growth factor C/D [K05449]
VEGFD (137165048): vascular endothelial growth factor C/D [K05449]
PDGFC (137155506): platelet derived growth factor C/D [K05450]
PDGFD (137166093): platelet derived growth factor C/D [K05450]
HGF (137163981): hepatocyte growth factor [K05460]
DRD5 (137141431): dopamine receptor D5 [K05840]
137150065: dopamine receptor D5 [K05840]
SLC8A3 (137159667): sodium/calcium exchanger 3 [K05849]
PLN (137152121): phospholamban [K05852]
ATP2A3 (137146543): P-type Ca2+ transporter type 2A [K05853; EC 7.2.2.10]
ATP2A2 (137147486): P-type Ca2+ transporter type 2A [K05853; EC 7.2.2.10]
ATP2A1 (137158575): P-type Ca2+ transporter type 2A [K05853; EC 7.2.2.10]
PLCD4 (137140804): phosphatidylinositol phospholipase C, delta [K05857; EC 3.1.4.11]
PLCD1 (137141566): phosphatidylinositol phospholipase C, delta [K05857; EC 3.1.4.11]
PLCD3 (137158476): phosphatidylinositol phospholipase C, delta [K05857; EC 3.1.4.11]
PLCB3 (137150250): phosphatidylinositol phospholipase C, beta [K05858; EC 3.1.4.11]
PLCB2 (137159698): phosphatidylinositol phospholipase C, beta [K05858; EC 3.1.4.11]
PLCB4 (137164429): phosphatidylinositol phospholipase C, beta [K05858; EC 3.1.4.11]
PLCB1 (137164432): phosphatidylinositol phospholipase C, beta [K05858; EC 3.1.4.11]
PLCG2 (137147788): phosphatidylinositol phospholipase C, gamma-2 [K05859; EC 3.1.4.11]
VDAC1 (137165203): voltage-dependent anion channel protein 1 [K05862]
SLC25A31 (137141331): solute carrier family 25 (mitochondrial adenine nucleotide translocator), member 4/5/6/31 [K05863]
137151454: solute carrier family 25 (mitochondrial adenine nucleotide translocator), member 4/5/6/31 [K05863]
SLC25A5 (137153099): solute carrier family 25 (mitochondrial adenine nucleotide translocator), member 4/5/6/31 [K05863]
SLC25A4 (137155409): solute carrier family 25 (mitochondrial adenine nucleotide translocator), member 4/5/6/31 [K05863]
137160662: calcium/calmodulin-dependent protein kinase IV [K05869; EC 2.7.11.17]
CAMK4 (137166660): calcium/calmodulin-dependent protein kinase IV [K05869; EC 2.7.11.17]
PTK2B (137142080): focal adhesion kinase 2 [K05871; EC 2.7.10.2]
PPP3R1 (137164402): serine/threonine-protein phosphatase 2B regulatory subunit [K06268]
PHKA1 (137153325): phosphorylase kinase alpha/beta subunit [K07190]
PHKB (137154724): phosphorylase kinase alpha/beta subunit [K07190]
PHKA2 (137158667): phosphorylase kinase alpha/beta subunit [K07190]
ADCY1 (137154607): adenylate cyclase 1 [K08041; EC 4.6.1.1]
ADCY2 (137167317): adenylate cyclase 2 [K08042; EC 4.6.1.1]
ADCY3 (137142083): adenylate cyclase 3 [K08043; EC 4.6.1.1]
ADCY4 (137149824): adenylate cyclase 4 [K08044; EC 4.6.1.1]
ADCY7 (137154916): adenylate cyclase 7 [K08047; EC 4.6.1.1]
ADCY8 (137141459): adenylate cyclase 8 [K08048; EC 4.6.1.1]
ADCY9 (137155113): adenylate cyclase 9 [K08049; EC 4.6.1.1]
CAMK1D (137144535): calcium/calmodulin-dependent protein kinase I [K08794; EC 2.7.11.17]
CAMK1 (137148118): calcium/calmodulin-dependent protein kinase I [K08794; EC 2.7.11.17]
CAMK1G (137160309): calcium/calmodulin-dependent protein kinase I [K08794; EC 2.7.11.17]
TNNC2 (137157274): troponin C, skeletal muscle [K12042]
NOS1 (137154464): nitric-oxide synthase, brain [K13240; EC 1.14.13.39]
NOS2 (137146447): nitric-oxide synthase, inducible [K13241; EC 1.14.13.39]
NOS3 (137145109): nitric-oxide synthase, endothelial [K13242; EC 1.14.13.39]
PDE1B (137144627): calcium/calmodulin-dependent 3',5'-cyclic nucleotide phosphodiesterase [K13755; EC 3.1.4.17]
PDE1A (137153585): calcium/calmodulin-dependent 3',5'-cyclic nucleotide phosphodiesterase [K13755; EC 3.1.4.17]
PDE1C (137162587): calcium/calmodulin-dependent 3',5'-cyclic nucleotide phosphodiesterase [K13755; EC 3.1.4.17]
TPCN2 (137159736): two pore calcium channel protein 2 [K14077]
VDAC2 (137147390): voltage-dependent anion channel protein 2 [K15040]
VDAC3 (137151253): voltage-dependent anion channel protein 3 [K15041]
137147477: calcium release-activated calcium channel protein 1 [K16056]
ORAI2 (137146522): calcium release-activated calcium channel protein 2 [K16057]
STIM1 (137166521): stromal interaction molecule 1 [K16059]
TPCN1 (137154485): two pore calcium channel protein 1 [K16896]
NFATC3 (137155342): nuclear factor of activated T-cells, cytoplasmic 3 [K17333]
NFATC4 (137149827): nuclear factor of activated T-cells, cytoplasmic 4 [K17334]
PDGFB (137160730): platelet-derived growth factor subunit B [K17386]
STIM2 (137162651): stromal interaction molecule 2 [K18196]
FGF1 (137165332): fibroblast growth factor 1 [K18496]
PRKCB (137144142): classical protein kinase C beta type [K19662; EC 2.7.11.13]
PRKCG (137151981): classical protein kinase C gamma type [K19663; EC 2.7.11.13]
MCU (137156093): calcium uniporter protein, mitochondrial [K20858]
FGF23 (137141892): fibroblast growth factor 23 [K22428]
SLN (137162795): sarcolipin [K22642]
TRDN (137152140): triadin [K23449]
